Organism: Euzebyella marina RN62, genome GCF_003687485.1 (Bacteroidota); 4 of 4 orthologous groups of one pathway present.

- SerA, Phosphoglycerate dehydrogenase (COG0111; EC 1.1.1.95): D1013_RS10870 (WP_121848853.1, 630 aa), D1013_RS11700 (WP_121849008.1, 316 aa), D1013_RS18715 (WP_121850277.1, 318 aa)
  (2R)-3-phosphoglycerate + NAD(+) = 3-phosphooxypyruvate + NADH + H(+)
- SerC, Phosphoserine aminotransferase (COG1932; EC 2.6.1.52): D1013_RS11705 (WP_121850703.1, 354 aa)
  (1) O-phospho-L-serine + 2-oxoglutarate = 3-phosphooxypyruvate + L-glutamate. (2) 4-(phosphooxy)-L-threonine + 2-oxoglutarate = (R)-3-hydroxy-2-oxo-4-phosphooxybutanoate + L-glutamate
- SerB, Phosphoserine phosphatase (COG0560; EC 3.1.3.3): D1013_RS10870 (WP_121848853.1, 630 aa)
  (1) O-phospho-L-serine + H2O = L-serine + phosphate. (2) O-phospho-D-serine + H2O = D-serine + phosphate
- GlyA, Glycine/serine hydroxymethyltransferase (COG0112; EC 2.1.2.1): D1013_RS11240 (WP_121848924.1, 424 aa)
  (6R)-5,10-methylene-5,6,7,8-tetrahydrofolate + glycine + H2O = (6S)-5,6,7,8-tetrahydrofolate + L-serine

Pathway or system: Serine biosynthesis.
